Adenosylcobalamin biosynthesis in Billgrantia tianxiuensis

Class: Cofactor biosynthesis. Proteins placed by automatic annotation (unreviewed entries).

Sub-pathway: adenosylcobalamin from cob(II)yrinate a,c-diamide
Step 2 of 7: corrinoid adenosyltransferase (EC 2.5.1.17). Genes: cobO (EKK97_15395, A0A6I6SJH9)
  2 cob(II)alamin + reduced [electron-transfer flavoprotein] + 2 ATP = 2 adenosylcob(III)alamin + 2 triphosphate + oxidized [electron-transfer flavoprotein] + 3 H(+) [RHEA:28671]
  2 cob(II)yrinate a,c diamide + reduced [electron-transfer flavoprotein] + 2 ATP = 2 adenosylcob(III)yrinate a,c-diamide + 2 triphosphate + oxidized [electron-transfer flavoprotein] + 3 H(+) [RHEA:11528]
Step 5 of 7: adenosylcobinamide-phosphate guanylyltransferase (EC 2.7.7.62); adenosylcobinamide kinase (EC 2.7.1.156). Genes: EKK97_15515 (A0A6I6SQB2)
  adenosylcob(III)inamide phosphate + GTP + H(+) = adenosylcob(III)inamide-GDP + diphosphate [RHEA:22712]
  adenosylcob(III)inamide + ATP = adenosylcob(III)inamide phosphate + ADP + H(+) [RHEA:15769]
  adenosylcob(III)inamide + GTP = adenosylcob(III)inamide phosphate + GDP + H(+) [RHEA:15765]
Step 7 of 7: adenosylcobinamide-GDP ribazoletransferase (EC 2.7.8.26). Genes: cobS (EKK97_15510, A0A6I6SUG3)
  alpha-ribazole + adenosylcob(III)inamide-GDP = adenosylcob(III)alamin + GMP + H(+) [RHEA:16049]
  alpha-ribazole 5'-phosphate + adenosylcob(III)inamide-GDP = adenosylcob(III)alamin 5'-phosphate + GMP + H(+) [RHEA:23560]

Not placed at a step:
Member: threonine-phosphate decarboxylase (EC 4.1.1.81). Genes: EKK97_15520 (A0A6I6SSU3)
  O-phospho-L-threonine + H(+) = (R)-1-aminopropan-2-yl phosphate + CO2 [RHEA:11492]
Other members. Genes: EKK97_15435 (A0A6I6SM54), EKK97_15500 (A0A6I6SN79), cobD (EKK97_15525, A0A6I6SQ27), EKK97_15420 (A0A6I6SQC9), cobM (EKK97_15405, A0A6I6SSK6), cobI (EKK97_15430, A0A6I6SX04)
